1-deoxy-D-xylulose 5-phosphate biosynthesis in Bacillus yapensis

Class: Metabolic intermediate biosynthesis. Proteins placed by automatic annotation (unreviewed entries).

Sub-pathway: 1-deoxy-D-xylulose 5-phosphate from D-glyceraldehyde 3-phosphate and pyruvate
Step 1 of 1: 1-deoxy-D-xylulose-5-phosphate synthase (EC 2.2.1.7). Genes: dxs (EKG37_04860, A0A431WIH5)
  D-glyceraldehyde 3-phosphate + pyruvate + H(+) = 1-deoxy-D-xylulose 5-phosphate + CO2 [RHEA:12605]
